acridone alkaloid biosynthesis in Chlorella ohadii
Subsystem of Chlorella Ohadii GEM (fayazsoleymani/c_ohadii_GEM), a genome-scale metabolic model of Chlorella ohadii. It holds 3 reactions and 2 genes.

- chorismate + L-glutamine → H+ + anthranilate + pyruvate + L-glutamate in the chloroplast. anthranilate synthase_chloroplast, encoded by KAI7843038.1.
- anthranilate + H+ + pyruvate + L-glutamate → chorismate + L-glutamine in the cytoplasm. anthranilate synthase, encoded by KAI7841008.1.
- chorismate + L-glutamine → anthranilate + H+ + pyruvate + L-glutamate in the cytoplasm. anthranilate synthase (EC 4.1.3.27), encoded by KAI7841008.1 and KAI7843038.1. Closed in the default model.